Organism: Actinocrinis puniceicyclus. Proteins placed by automatic annotation (unreviewed entries).

Sub-pathway: CoA from (R)-pantothenate
Step 1 of 5: pantothenate kinase (EC 2.7.1.33). Genes: coaA (KGA66_07560, A0A8J7WN51), coaX (KGA66_21410, A0A8J7WNG2)
  (R)-pantothenate + ATP = (R)-4'-phosphopantothenate + ADP + H(+) [RHEA:16373]
Step 3 of 5: phosphopantothenoylcysteine decarboxylase (EC 4.1.1.36); phosphopantothenate--cysteine ligase (CTP) (EC 6.3.2.5). Genes: coaBC (KGA66_20840, A0A8J7WUQ7)
  N-[(R)-4-phosphopantothenoyl]-L-cysteine + H(+) = (R)-4'-phosphopantetheine + CO2 [RHEA:16793]
  (R)-4'-phosphopantothenate + L-cysteine + CTP = N-[(R)-4-phosphopantothenoyl]-L-cysteine + CMP + diphosphate + H(+) [RHEA:19397]
Step 4 of 5: pantetheine-phosphate adenylyltransferase (EC 2.7.7.3). Genes: coaD (KGA66_01410, A0A8J8BB35)
  (R)-4'-phosphopantetheine + ATP + H(+) = 3'-dephospho-CoA + diphosphate [RHEA:19801]
Step 5 of 5: dephospho-CoA kinase (EC 2.7.1.24). Genes: coaE (KGA66_06385, A0A8J8BBP0)
  3'-dephospho-CoA + ATP = ADP + CoA + H(+) [RHEA:18245]

Pathway: coenzyme A biosynthesis (cofactor biosynthesis) in Actinocrinis puniceicyclus.
